Phosphate and sulfur in Gordonia kroppenstedtii DSM 45133 NP8 5
Subsystem of EMBL GEMs Gordonia kroppenstedtii DSM 45133 NP8 5, a genome-scale metabolic model of Gordonia kroppenstedtii DSM 45133 NP8 5. It holds 7 reactions and 1 gene.
The model file names no subsystems; reactions are grouped by the subsystem or pathway that their identifiers have in BiGG, VMH, KEGG or MetaCyc, so a group may be only a fragment of its pathway.

reaction | equation | compartment | EC | gene rule | PMID
FDMO1: FMN dependent monooxygenase  ethanesulfonate | O2 + Ethanesulfonate + Flavin mononucleotide reduced => Acetaldehyde + FMN + H+ + H2O + Sulfite | cytosol | - | WP_018180420.1 | -
FDMO_1: FmnRD dependent monooxygenase  methanesulfonate | Methanesulfonate + O2 + Flavin mononucleotide reduced => Formaldehyde + FMN + H+ + H2O + Sulfite | cytosol | - | WP_018180420.1 | -
FDMO2_1: FMN dependent monooxygenase  butanesulfonate | O2 + Butanesulfonate + Flavin mononucleotide reduced => Butanal + FMN + H+ + H2O + Sulfite | cytosol | - | WP_018180420.1 | -
FDMO3_1: FMN dependent monooxygenase  hexanesulfonate | O2 + Flavin mononucleotide reduced + Hexanesulfonate => FMN + H+ + H2O + Sulfite + Hexanal | cytosol | - | WP_018180420.1 | -
FDMO4_1: FMN dependent monooxygenase  taurine | O2 + Taurine + Flavin mononucleotide reduced => FMN + H+ + H2O + Sulfite + Aminoacetaldehyde | cytosol | - | WP_018180420.1 | -
FDMO5_1: FMN dependent monooxygenase  sulfoacetate | O2 + Flavin mononucleotide reduced + Sulfoacetate => FMN + Glyoxylate + H+ + H2O + Sulfite | cytosol | - | WP_018180420.1 | -
FDMO6_1: FMN dependent monooxygenase  isethionate | O2 + Flavin mononucleotide reduced + Isethionate => FMN + Glycolaldehyde + H+ + H2O + Sulfite | cytosol | - | WP_018180420.1 | -